Organism: Fragaria vesca
Source: MapMan bin assignment (PLAZA 5.0)

Genes assigned to this bin (2):
- FvH4_6g14720
- FvH4_2g34540

MapMan bin: Lipid metabolism > galactolipid and sulfolipid biosynthesis > phosphatidate phosphatase
Identifier: 5.3.1
Parent bin: Lipid metabolism > galactolipid and sulfolipid biosynthesis
